One subsystem of EMBL GEMs Nocardia niwae NBRC 108934 DSM 45340, a genome-scale metabolic model of Nocardia niwae NBRC 108934 DSM 45340: 23 reactions and 39 genes.
The model file names no subsystems; reactions are grouped by the subsystem or pathway that their identifiers have in BiGG, VMH, KEGG or MetaCyc, so a group may be only a fragment of its pathway.

1. Alcohol dehydrogenase (ethanol, NADP), EC 1.1.1.1, 1.1.1.184, 1.1.1.2
   Ethanol + Nicotinamide adenine dinucleotide phosphate <-> Acetaldehyde + H+ + Nicotinamide adenine dinucleotide phosphate - reduced  (cytosol)
   Genes: WP_063017424.1 or WP_063020091.1 or WP_063022788.1

2. Enolase, EC 4.2.1.11
   D-Glycerate 2-phosphate <-> H2O + Phosphoenolpyruvate  (cytosol)
   Genes: WP_063021542.1

3. Pyruvate kinase, EC 2.7.1.40
   ADP + H+ + Phosphoenolpyruvate -> ATP + Pyruvate  (cytosol)
   Genes: WP_084489255.1

4. L-lactate dehydrogenase, EC 1.1.1.27
   L-Lactate + Nicotinamide adenine dinucleotide <-> H+ + Nicotinamide adenine dinucleotide - reduced + Pyruvate  (cytosol)
   Genes: WP_063018029.1

5. Pyruvate dehydrogenase, EC 2.3.1.12
   Coenzyme A + Nicotinamide adenine dinucleotide + Pyruvate -> Acetyl-CoA + CO2 + Nicotinamide adenine dinucleotide - reduced  (cytosol)
   Genes: WP_063016171.1 and WP_063020290.1 and WP_063020372.1

6. Phosphoenolpyruvate synthase, EC 2.7.9.2
   ATP + H2O + Pyruvate -> AMP + 2 H+ + Phosphoenolpyruvate + Phosphate  (cytosol)
   Genes: WP_084489117.1

7. Fructose-bisphosphate aldolase, EC 4.1.2.13
   D-Fructose 1,6-bisphosphate <-> Dihydroxyacetone phosphate + Glyceraldehyde 3-phosphate  (cytosol)
   Genes: WP_063016411.1 or WP_063017482.1

8. Triose-phosphate isomerase, EC 5.3.1.1
   Dihydroxyacetone phosphate <-> Glyceraldehyde 3-phosphate  (cytosol)
   Genes: WP_063017747.1

9. Fructose 6-phosphate aldolase, EC 4.1.2
   D-Fructose 6-phosphate <-> Dihydroxyacetone + Glyceraldehyde 3-phosphate  (cytosol)

10. Glyceraldehyde-3-phosphate dehydrogenase, EC 1.2.1.59
   Glyceraldehyde 3-phosphate + Nicotinamide adenine dinucleotide + Phosphate <-> 3-Phospho-D-glyceroyl phosphate + H+ + Nicotinamide adenine dinucleotide - reduced  (cytosol)
   Genes: WP_063017706.1 or WP_063017743.1

11. Phosphoglycerate kinase, EC 2.7.2.3
   3-Phospho-D-glycerate + ATP <-> 3-Phospho-D-glyceroyl phosphate + ADP  (cytosol)
   Genes: WP_063017745.1

12. Fructose-bisphosphatase, EC 3.1.3.11
   D-Fructose 1,6-bisphosphate + H2O -> D-Fructose 6-phosphate + Phosphate  (cytosol)
   Genes: WP_063020659.1 or WP_063021583.1 or WP_063024146.1

13. Glucose-6-phosphate isomerase, EC 5.3.1.9
   D-Glucose 6-phosphate <-> D-Fructose 6-phosphate  (cytosol)
   Genes: WP_063021441.1

14. Glycine-cleavage complex, EC 1.8.1.4
   Nicotinamide adenine dinucleotide + Dihydrolipolprotein -> H+ + Nicotinamide adenine dinucleotide - reduced + Lipoylprotein  (cytosol)
   Genes: WP_063022771.1 or (WP_063023136.1 and WP_063024546.1)

15. PEPCK re, EC 4.1.1.32
   GTP + Oxaloacetate -> CO2 + GDP + Phosphoenolpyruvate  (cytosol)
   Genes: WP_063016593.1

16. Phosphoglycerate mutase, EC 5.4.2.12
   D-Glycerate 2-phosphate <-> 3-Phospho-D-glycerate  (cytosol)
   Genes: WP_063017351.1 or WP_063019702.1 or WP_063020478.1 or WP_063020587.1 or WP_084488853.1

17. Glucose-6-phosphate phosphatase, EC 3.1.3.9
   D-Glucose 6-phosphate + H2O -> D-Glucose + Phosphate  (cytosol)
   Genes: WP_063022587.1

18. Hexokinase (D-glucose:ATP), EC 2.7.1.2
   ATP + D-Glucose -> ADP + D-Glucose 6-phosphate + H+  (cytosol)
   Genes: WP_063017353.1 or WP_063020268.1 or WP_063021747.1 or WP_084488436.1

19. 1,4-alpha-glucan branching enzyme (glycogen -> bglycogen), EC 2.4.1.18
   Glycogen -> Branching glycogen  (cytosol)
   Genes: WP_063021807.1

20. Glycogen debranching enzyme (bglycogen -> glycogen), EC 2.4.1.18
   Branching glycogen -> Glycogen  (cytosol)
   Genes: WP_063025174.1

21. Glycogen phosphorylase
   Glycogen + Phosphate -> D-Glucose 1-phosphate  (cytosol)
   Genes: WP_063021803.1 or WP_063021807.1

22. Glucose-1-phosphate adenylyltransferase, EC 2.7.7.27
   ATP + D-Glucose 1-phosphate + H+ -> ADPglucose + Diphosphate  (cytosol)
   Genes: WP_063020219.1 or WP_063024050.1

23. Glycogen synthase (ADPGlc), EC 2.4.1.21
   ADPglucose -> ADP + Glycogen + H+  (cytosol)

Genes: WP_063017424.1, WP_063020091.1, WP_063022788.1, WP_063021542.1, WP_063016411.1, WP_063017482.1, WP_063020659.1, WP_063021583.1, WP_063024146.1, WP_063022587.1, WP_063017706.1, WP_063017743.1, WP_063022771.1, WP_063023136.1, WP_063024546.1, WP_063021807.1, WP_063021803.1, WP_063025174.1, WP_063020219.1, WP_063024050.1, WP_063017353.1, WP_063020268.1, WP_063021747.1, WP_084488436.1, WP_063018029.1, WP_063016171.1, WP_063020290.1, WP_063020372.1, WP_063016593.1, WP_063021441.1, WP_063017745.1, WP_063017351.1, WP_063019702.1, WP_063020478.1, WP_063020587.1, WP_084488853.1, WP_084489117.1, WP_084489255.1, WP_063017747.1

Subsystem: Glycolysis / Gluconeogenesis